Pathway: Glycerophospholipid metabolism - Kroppenstedtia eburnea
KEGG pathway keb00564
Organism: Kroppenstedtia eburnea (Prokaryotes > Bacteria > Bacilli > Kroppenstedtia)
Projected from a reference pathway through KEGG orthologs, so not all of it need apply to this organism.
Class: Metabolism > Lipid metabolism

## Phosphatidylethanolamine (PE) biosynthesis, PA => PS => PE (module M00093, complete in this genome)
(1) Phosphatidate => CDP-diacylglycerol. CTP + Phosphatidate <=> Diphosphate + CDP-diacylglycerol (R01799, EC 2.7.7.41). Catalysed by phosphatidate cytidylyltransferase: GXN75_09660.
(2) CDP-diacylglycerol => Phosphatidylserine. CDP-diacylglycerol + L-Serine <=> CMP + Phosphatidylserine (R01800, EC 2.7.8.8). Catalysed by CDP-diacylglycerol---serine O-phosphatidyltransferase: pssA (GXN75_01130).
(3) Phosphatidylserine => Phosphatidylethanolamine. Phosphatidylserine <=> Phosphatidylethanolamine + CO2 (R02055, EC 4.1.1.65). Catalysed by phosphatidylserine decarboxylase: psd (GXN75_13685).

## Further reactions
* 1,2-Diacyl-sn-glycerol => Phosphatidate. ATP + 1,2-Diacyl-sn-glycerol <=> ADP + Phosphatidate (R02240, EC 2.7.1.107). Catalysed by diacylglycerol kinase (ATP): GXN75_12335; diacylglycerol kinase (ATP): GXN75_08220, GXN75_14195.
* sn-Glycero-3-phosphocholine => sn-Glycerol 3-phosphate + Choline. sn-Glycero-3-phosphocholine + H2O <=> Choline + sn-Glycerol 3-phosphate (R01030, EC 3.1.4.46). Catalysed by glycerophosphoryl diester phosphodiesterase: GXN75_00820, GXN75_00825, GXN75_04310, GXN75_11355, GXN75_13535.
* sn-Glycerol 3-phosphate <=> Glycerone phosphate. sn-Glycerol 3-phosphate + NAD+ <=> Glycerone phosphate + NADH + H+ (R00842, EC 1.1.1.94). Catalysed by glycerol-3-phosphate dehydrogenase (NAD(P)+): GXN75_08545.
* 1-Acyl-sn-glycerol 3-phosphate => Phosphatidate. Phosphatidate + CoA <=> 1-Acyl-sn-glycerol 3-phosphate + Acyl-CoA (R02241, EC 2.3.1.51). Catalysed by 1-acyl-sn-glycerol-3-phosphate acyltransferase: GXN75_08520, GXN75_17295.
* Glycerone phosphate => sn-Glycerol 1-phosphate. sn-Glycerol 1-phosphate + NAD+ <=> Glycerone phosphate + NADH + H+ (R05679, EC 1.1.1.261). Catalysed by glycerol-1-phosphate dehydrogenase [NAD(P)+]: GXN75_02510, GXN75_05345.
* sn-Glycerol 1-phosphate => Heptaprenylglyceryl phosphate. sn-Glycerol 1-phosphate + all-trans-Heptaprenyl diphosphate <=> Heptaprenylglyceryl phosphate + Diphosphate (R12699, EC 2.5.1.-). Catalysed by heptaprenylglyceryl phosphate synthase: GXN75_02590.
* Heptaprenylglycerol => Diacetylheptaprenylglycerol. Heptaprenylglycerol + 2 Acetyl-CoA <=> Diacetylheptaprenylglycerol + 2 CoA (R12701, EC 2.3.1.-). Catalysed by heptaprenylglycerol acetyltransferase: GXN75_16345.
* Glycerone phosphate => sn-Glycerol 1-phosphate. sn-Glycerol 1-phosphate + NADP+ <=> Glycerone phosphate + NADPH + H+ (R05680, EC 1.1.1.261). Catalysed by glycerol-1-phosphate dehydrogenase [NAD(P)+]: GXN75_02510, GXN75_05345.
* sn-Glycerol 3-phosphate <=> Glycerone phosphate. sn-Glycerol 3-phosphate + NADP+ <=> Glycerone phosphate + NADPH + H+ (R00844, EC 1.1.1.94). Catalysed by glycerol-3-phosphate dehydrogenase (NAD(P)+): GXN75_08545.
* sn-Glycerol 3-phosphate <=> Glycerone phosphate. sn-Glycerol 3-phosphate + FAD <=> Glycerone phosphate + FADH2 (R00848, EC 1.1.5.3). Catalysed by glycerol-3-phosphate dehydrogenase: GXN75_10820.
* sn-Glycerol 3-phosphate => 1-Acyl-sn-glycerol 3-phosphate. Acyl phosphate + sn-Glycerol 3-phosphate <=> 1-Acyl-sn-glycerol 3-phosphate + Orthophosphate (R12241, EC 2.3.1.275). Catalysed by acyl phosphate:glycerol-3-phosphate acyltransferase: GXN75_02665, plsY (GXN75_08540).
* sn-Glycero-3-phosphoethanolamine => Ethanolamine + sn-Glycerol 3-phosphate. sn-Glycero-3-phosphoethanolamine + H2O <=> Ethanolamine + sn-Glycerol 3-phosphate (R01470, EC 3.1.4.46). Catalysed by glycerophosphoryl diester phosphodiesterase: GXN75_00820, GXN75_00825, GXN75_04310, GXN75_11355, GXN75_13535.
* CDP-diacylglycerol => Phosphatidylglycerophosphate. CDP-diacylglycerol + sn-Glycerol 3-phosphate <=> CMP + Phosphatidylglycerophosphate (R01801, EC 2.7.8.5). Catalysed by CDP-diacylglycerol---glycerol-3-phosphate 3-phosphatidyltransferase: pgsA (GXN75_09445).
* Phosphatidylglycerophosphate => Phosphatidylglycerol. Phosphatidylglycerophosphate + H2O <=> Phosphatidylglycerol + Orthophosphate (R02029, EC 3.1.3.27). Catalysed by phosphatidylglycerophosphatase: GXN75_12750.
* CDP-diacylglycerol + Phosphatidylglycerol => Cardiolipin. Phosphatidylglycerol + CDP-diacylglycerol <=> Cardiolipin + CMP (R02030, EC 2.7.8.41). Catalysed by cardiolipin synthase (CMP-forming): GXN75_16740.
* Phosphatidylglycerol => Cardiolipin. 2 Phosphatidylglycerol <=> Cardiolipin + Glycerol (R07390, EC 2.7.8.-). Catalysed by cardiolipin synthase A/B: cls (GXN75_14210).

## Modules complete in this genome
* Phosphatidylethanolamine (PE) biosynthesis, PA => PS => PE (M00093)
